Organism: Aquibium carbonis. Proteins placed by automatic annotation (unreviewed entries).

Sub-pathway: FAD from FMN
Step 1 of 1: FAD synthase (EC 2.7.7.2); riboflavin kinase (EC 2.7.1.26). Genes: EJC49_07635 (A0A3S0AA20)
  FMN + ATP + H(+) = FAD + diphosphate [RHEA:17237]
  riboflavin + ATP = FMN + ADP + H(+) [RHEA:14357]

Pathway: FAD biosynthesis (cofactor biosynthesis) in Aquibium carbonis.
